A KEGG organism pathway
Organism: Carassius auratus (goldfish) (Eukaryotes > Animals > Fishes > Cypriniformes)
Projected from a reference pathway through KEGG orthologs, so not all of it need apply to this organism.

[Interactions and regulation (reference wiring, genes placed by orthology)]
col1a1a group (col1a1a, col1a1b, col1a2, col2a1b, col4a4, col4a3, col6a4a, col9a3, col9a1c, 113044312 [COL1A], 113112073 [COL1A], 113119369 [COL1A], 113069942 [COL2A], 113107218 [COL2A], 113051392 [COL4A], 113051393 [COL4A], 113053638 [COL4A], 113053639 [COL4A], 113058753 [COL4A], 113075903 [COL4A], 113078816 [COL4A], 113106276 [COL4A], 113106277 [COL4A], 113108923 [COL4A], 113108924 [COL4A], 113053297 [COL6A], 113055321 [COL6A], 113055322 [COL6A], 113059332 [COL6A], 113059477 [COL6A], 113072988 [COL6A], 113080905 [COL6A], 113082024 [COL6A], 113083476 [COL6A], 113092945 [COL6A], 113092960 [COL6A], 113098482 [COL6A], 113098497 [COL6A], 113098501 [COL6A], 113108061 [COL6A], 113110822 [COL6A], 113110823 [COL6A]) activates the complex of 113042228 [ITGB1] group (113042228 [ITGB1], 113045094 [ITGB1], 113045365 [ITGB1], 113066326 [ITGB1], 113066334 [ITGB1], 113114124 [ITGB1], 113121131 [ITGB1]) + itga1/113054097 [ITGA1].
lama2 group (lama2, lama1, lama5, lama4, lamb2l, lamb2, lamb3, 113048246 [LAMB1], 113061287 [LAMB1], 113068717 [LAMA1_2], 113119068 [LAMC2]) activates the complex of 113042228 [ITGB1] group + itga1/113054097 [ITGA1].
col1a1a group activates the complex of itga2.2 group (itga2.2, 113053891 [ITGA2], 113054094 [ITGA2], 113054095 [ITGA2], 113110379 [ITGA2]) + 113042228 [ITGB1] group.
lama2 group activates the complex of itga2.2 group + 113042228 [ITGB1] group.
113053560 [FN1]/113108876 [FN1] activates the complex of itga8/113059120 [ITGA8] + 113042228 [ITGB1] group.
vtnb/vtna activates the complex of itga8/113059120 [ITGA8] + 113042228 [ITGB1] group.
tnr group (tnr, tnn, tnca, 113037755 [TN], 113037765 [TN], 113049037 [TN], 113068412 [TN], 113073229 [TN], 113073942 [TN], 113119151 [TN]) activates the complex of itga8/113059120 [ITGA8] + 113042228 [ITGB1] group.
113058651 [FREM1_2] activates the complex of itga8/113059120 [ITGA8] + 113042228 [ITGB1] group.
vtnb/vtna activates the complex of 113053588 [ITGAV]/113108748 [ITGAV] + itgb3a group (itgb3a, 113041497 [ITGB3], 113056156 [ITGB3], 113111535 [ITGB3]).
113053560 [FN1]/113108876 [FN1] activates the complex of 113053588 [ITGAV]/113108748 [ITGAV] + itgb3a group.
113079219 [VWF]/113100326 [VWF] activates the complex of 113053588 [ITGAV]/113108748 [ITGAV] + itgb3a group.
col1a1a group activates cd44b/113043667 [CD44].
cd44b/113043667 [CD44] is linked to Hyaluronic acid via Hyaluronic acid.
113053560 [FN1]/113108876 [FN1] activates cd44b/113043667 [CD44].
lama2 group activates cd44b/113043667 [CD44].
col1a1a group activates 113050223 [SDC4].
113053560 [FN1]/113108876 [FN1] activates 113050223 [SDC4].
lama2 group activates the complex of itga3a/itga3b/113099994 [ITGA3] + 113042228 [ITGB1] group.
thbs4a group (thbs4a, thbs2a, thbs4b, comp, thbs3a, thbs3b, 113062811 [THBS1], 113063081 [THBS1], 113086682 [THBS1], 113117769 [THBS1], 113120880 [THBS1], 113038904 [THBS2S], 113068436 [THBS2S], 113076926 [THBS2S], 113080458 [THBS2S], 113111584 [THBS2S], 113112508 [THBS2S]) activates the complex of itga3a/itga3b/113099994 [ITGA3] + 113042228 [ITGB1] group.
col1a1a group activates the complex of itga3a/itga3b/113099994 [ITGA3] + 113042228 [ITGB1] group.
tnr group activates the complex of 113056640 [ITGA9]/113112364 [ITGA9]/113112388 [ITGA9] + 113042228 [ITGB1] group.
col1a1a group activates the complex of 113056640 [ITGA9]/113112364 [ITGA9]/113112388 [ITGA9] + 113042228 [ITGB1] group.
lama2 group activates the complex of 113056640 [ITGA9]/113112364 [ITGA9]/113112388 [ITGA9] + 113042228 [ITGB1] group.
tnr group activates the complex of 113053588 [ITGAV]/113108748 [ITGAV] + itgb3a group.
thbs4a group activates the complex of 113053588 [ITGAV]/113108748 [ITGAV] + itgb3a group.
vtnb/vtna activates the complex of itga2b + itgb3a group.
113053560 [FN1]/113108876 [FN1] activates the complex of itga2b + itgb3a group.
113079219 [VWF]/113100326 [VWF] activates the complex of itga2b + itgb3a group.
thbs4a group activates the complex of itga2b + itgb3a group.
thbs4a group activates 113050223 [SDC4].
tnr group activates 113050223 [SDC4].
lama2 group activates sv2ca group (sv2ca, sv2a, 113038996 [SV2], 113043073 [SV2], 113051987 [SV2], 113059270 [SV2], 113064463 [SV2], 113066656 [SV2], 113066823 [SV2], 113073478 [SV2], 113074584 [SV2], 113083233 [SV2], 113085853 [SV2], 113105276 [SV2]).
113053560 [FN1]/113108876 [FN1] activates the complex of itga3a/itga3b/113099994 [ITGA3] + 113042228 [ITGB1] group.
113053560 [FN1]/113108876 [FN1] activates the complex of 113052868 [ITGA4]/113108321 [ITGA4] + 113042228 [ITGB1] group.
col1a1a group activates the complex of itga10/113059910 [ITGA10] + 113042228 [ITGB1] group.
col1a1a group activates the complex of itga11b group (itga11b, itga11a, 113066593 [ITGA11], 113066616 [ITGA11]) + 113042228 [ITGB1] group.
113053560 [FN1]/113108876 [FN1] activates the complex of 113053588 [ITGAV]/113108748 [ITGAV] + 113042228 [ITGB1] group.
vtnb/vtna activates the complex of 113053588 [ITGAV]/113108748 [ITGAV] + 113108494 [ITGB5]/113108580 [ITGB5].
113053560 [FN1]/113108876 [FN1] activates the complex of itgb6/113111015 [ITGB6] + 113053588 [ITGAV]/113108748 [ITGAV].
thbs4a group activates cd36/113048218 [CD36].
113079219 [VWF]/113100326 [VWF] activates the complex of 113041371 [GP1BA] + 113064962 [GP5].
113053560 [FN1]/113108876 [FN1] activates the complex of 113041514 [ITGA5]/113065574 [ITGA5] + 113042228 [ITGB1] group.
lama2 group activates the complex of itga6b group (itga6b, itga6a, itga6l, 113106364 [ITGA6], 113109124 [ITGA6]) + 113042228 [ITGB1] group.
vtnb/vtna activates the complex of 113053588 [ITGAV]/113108748 [ITGAV] + 113042228 [ITGB1] group.
tnr group activates the complex of itgb6/113111015 [ITGB6] + 113053588 [ITGAV]/113108748 [ITGAV].
col1a1a group activates the complex of 113062444 [ITGB8]/113119674 [ITGB8]/113119738 [ITGB8] + 113053588 [ITGAV]/113108748 [ITGAV].
113053560 [FN1]/113108876 [FN1] activates the complex of 113062444 [ITGB8]/113119674 [ITGB8]/113119738 [ITGB8] + 113053588 [ITGAV]/113108748 [ITGAV].
lama2 group activates the complex of 113062444 [ITGB8]/113119674 [ITGB8]/113119738 [ITGB8] + 113053588 [ITGAV]/113108748 [ITGAV].
lama2 group activates dag1/113065114 [DAG1].
hspg2/113065500 [HSPG2] activates dag1/113065114 [DAG1].
lama2 group activates the complex of itga7 + 113042228 [ITGB1] group.
113053560 [FN1]/113108876 [FN1] activates the complex of 113052868 [ITGA4]/113108321 [ITGA4] + itgb7/113050369 [ITGB7].
vtnb/vtna activates the complex of 113062444 [ITGB8]/113119674 [ITGB8]/113119738 [ITGB8] + 113053588 [ITGAV]/113108748 [ITGAV].
lama2 group activates the complex of itgb4/113049241 [ITGB4]/113074623 [ITGB4] + itga6b group.
113057721 [HMMR]/113073487 [HMMR]/113114192 [HMMR] is linked to Hyaluronic acid via Hyaluronic acid.

[Genes]
113079219: von Willebrand factor-like [K03900]
113100326: LOW QUALITY PROTEIN: von Willebrand factor-like [K03900]
113038904: thrombospondin-4-B-like [K04659]
thbs4a (113049628): thrombospondin-4 [K04659]
thbs2a (113056763): thrombospondin-2-like [K04659]
113068436: LOW QUALITY PROTEIN: thrombospondin-3b-like [K04659]
113076926: thrombospondin-2-like [K04659]
113080458: thrombospondin-4-B-like [K04659]
thbs4b (113097283): thrombospondin-4-B [K04659]
comp (113110765): thrombospondin-4-like [K04659]
113111584: thrombospondin-2-like isoform X1 [K04659]
113112508: thrombospondin-2-like isoform X1 [K04659]
thbs3a (113115867): thrombospondin-3a [K04659]
thbs3b (113119225): thrombospondin-3b isoform X1 [K04659]
113048246: laminin subunit beta-1-like isoform X1 [K05636]
113061287: laminin subunit beta-1-like isoform X1 [K05636]
lama2 (113063447): laminin, alpha 1/2 [K05637]
113068717: laminin, alpha 1/2 [K05637]
lama1 (113068747): laminin, alpha 1/2 [K05637]
113053560: fibronectin-like isoform X1 [K05717]
113108876: fibronectin-like isoform X1 [K05717]
113042228: integrin beta-1-like isoform X1 [K05719]
113045094: integrin beta-1-like isoform X1 [K05719]
113045365: integrin beta-1-like isoform X1 [K05719]
113066326: integrin beta-1-like isoform X1 [K05719]
113066334: integrin beta-1-like isoform X1 [K05719]
113114124: integrin beta-1-A-like [K05719]
113121131: integrin beta-1-A-like isoform X1 [K05719]
113044312: collagen alpha-1(I) chain-like [K06236]
col1a1a (113046705): collagen alpha-1(I) chain-like [K06236]
col1a1b (113056433): collagen alpha-1(I) chain-like isoform X1 [K06236]
col1a2 (113062051): collagen alpha-2(I) chain-like [K06236]
113112073: collagen alpha-1(I) chain-like [K06236]
113119369: collagen alpha-2(I) chain-like [K06236]
113051392: collagen alpha-6(IV) chain-like isoform X1 [K06237]
113051393: collagen alpha-5(IV) chain-like [K06237]
113053638: collagen alpha-2(IV) chain-like [K06237]
113053639: collagen alpha-1(IV) chain-like [K06237]
113058753: collagen alpha-4(IV) chain-like isoform X1 [K06237]
113075903: collagen alpha-1(IV) chain-like [K06237]
113078816: collagen alpha-4(IV) chain-like [K06237]
113106276: collagen alpha-6(IV) chain-like isoform X1 [K06237]
113106277: collagen alpha-5(IV) chain-like isoform X1 [K06237]
113108923: collagen alpha-2(IV) chain-like [K06237]
113108924: collagen alpha-1(IV) chain-like [K06237]
col4a4 (113114957): collagen alpha-4(IV) chain-like isoform X1 [K06237]
col4a3 (113114958): collagen alpha-5(IV) chain-like [K06237]
113053297: collagen alpha-3(VI) chain-like isoform X1 [K06238]
113055321: collagen alpha-2(VI) chain-like isoform X1 [K06238]
113055322: collagen alpha-1(VI) chain-like isoform X1 [K06238]
113059332: LOW QUALITY PROTEIN: collagen alpha-6(VI) chain-like [K06238]
113059477: LOW QUALITY PROTEIN: collagen alpha-6(VI) chain-like [K06238]
113072988: collagen alpha-2(VI) chain-like isoform X1 [K06238]
113080905: collagen alpha-6(VI) chain-like [K06238]
113082024: collagen alpha-3(VI) chain-like [K06238]
113083476: collagen alpha-6(VI) chain-like isoform X1 [K06238]
113092945: collagen alpha-6(VI) chain-like [K06238]
113092960: collagen alpha-6(VI) chain-like [K06238]
113098482: LOW QUALITY PROTEIN: collagen alpha-3(VI) chain-like [K06238]
113098497: LOW QUALITY PROTEIN: uncharacterized protein LOC113098497 [K06238]
113098501: LOW QUALITY PROTEIN: uncharacterized protein LOC113098501 [K06238]
113108061: LOW QUALITY PROTEIN: collagen alpha-3(VI) chain-like [K06238]
113110822: collagen alpha-1(VI) chain-like [K06238]
113110823: collagen alpha-2(VI) chain-like isoform X1 [K06238]
col6a4a (113115986): collagen alpha-6(VI) chain-like isoform X1 [K06238]
lama5 (113041119): laminin subunit alpha-5-like isoform X1 [K06240]
lama4 (113121276): laminin, alpha 4 [K06241]
lamb2l (113069159): laminin subunit beta-1-like [K06243]
lamb2 (113069160): laminin subunit beta-2 isoform X1 [K06243]
lamb3 (113040333): laminin, beta 3 [K06244]
113119068: laminin subunit gamma-2-like [K06246]
vtnb (113038157): vitronectin [K06251]
vtna (113092539): vitronectin-like [K06251]
113037755: tenascin-R-like [K06252]
113037765: tenascin-N-like [K06252]
tnr (113045429): tenascin-R-like isoform X1 [K06252]
tnn (113045430): tenascin-N isoform X1 [K06252]
113049037: tenascin-like isoform X1 [K06252]
tnca (113068007): tenascin-like isoform X1 [K06252]
113068412: tenascin-like [K06252]
113073229: tenascin-like [K06252]
113073942: tenascin-like isoform X1 [K06252]
113119151: tenascin-N-like [K06252]
113065500: basement membrane-specific heparan sulfate proteoglycan core protein-like isoform X1 [K06255]
hspg2 (113070519): basement membrane-specific heparan sulfate proteoglycan core protein-like isoform X1 [K06255]
113043667: CD44 antigen-like [K06256]
cd44b (113067165): CD44 antigen isoform X1 [K06256]
113038996: synaptic vesicle glycoprotein 2C-like [K06258]
113043073: synaptic vesicle glycoprotein 2B-like [K06258]
sv2ca (113049219): synaptic vesicle glycoprotein 2C [K06258]
113051987: synaptic vesicle glycoprotein 2B-like [K06258]
113059270: synaptic vesicle glycoprotein 2A-like [K06258]
113064463: synaptic vesicle glycoprotein 2C-like [K06258]
113066656: synaptic vesicle glycoprotein 2B-like [K06258]
113066823: synaptic vesicle glycoprotein 2B-like [K06258]
113073478: synaptic vesicle glycoprotein 2C-like [K06258]
113074584: synaptic vesicle glycoprotein 2B-like [K06258]
113083233: synaptic vesicle glycoprotein 2B-like [K06258]
113085853: synaptic vesicle glycoprotein 2B-like [K06258]
113105276: synaptic vesicle glycoprotein 2B-like [K06258]
sv2a (113115726): synaptic vesicle glycoprotein 2A [K06258]
113048218: platelet glycoprotein 4-like [K06259]
cd36 (113061863): platelet glycoprotein 4-like [K06259]
113064962: LOW QUALITY PROTEIN: platelet glycoprotein V-like [K06260]
113041371: platelet glycoprotein Ib alpha chain-like [K06261]
dag1 (113039820): dystroglycan 1 [K06265]
113065114: dystroglycan 1 [K06265]
113057721: hyaluronan mediated motility receptor-like isoform X1 [K06267]
113073487: hyaluronan mediated motility receptor-like isoform X1 [K06267]
113114192: hyaluronan mediated motility receptor-like isoform X1 [K06267]
itga2b (113046787): integrin alpha-8-like [K06476]
113054097: integrin alpha-1-like [K06480]
itga1 (113110381): integrin alpha-1-like [K06480]
113053891: integrin alpha-2-like [K06481]
113054094: integrin alpha-2-like [K06481]
113054095: integrin alpha-2-like [K06481]
itga2.2 (113110377): integrin alpha-2-like [K06481]
113110379: integrin alpha-2-like [K06481]
itga3a (113044924): integrin alpha-3-like [K06482]
113099994: integrin alpha-3-like [K06482]
itga3b (113111958): integrin alpha-3 [K06482]
113052868: integrin alpha-4-like [K06483]
113108321: integrin alpha-4-like [K06483]
113041514: integrin alpha-5-like [K06484]
113065574: integrin alpha-5-like [K06484]
itga6b (113044400): integrin alpha-6-like isoform X1 [K06485]
itga6a (113053514): integrin alpha-6 isoform X1 [K06485]
itga6l (113075459): integrin alpha-6-like [K06485]
113106364: integrin alpha-6-like isoform X1 [K06485]
113109124: integrin alpha-6-like isoform X1 [K06485]
113053588: integrin alpha-V-like isoform X1 [K06487]
113108748: integrin alpha-V-like isoform X1 [K06487]
113041497: integrin beta-3-like [K06493]
itgb3a (113046867): integrin beta-3-like [K06493]
113056156: integrin beta-3-like [K06493]
113111535: integrin beta-3-like [K06493]
113049241: integrin beta-4-like [K06525]
113074623: integrin beta-4-like isoform X1 [K06525]
itgb4 (113107190): integrin beta-4-like isoform X1 [K06525]
itga7 (113068144): integrin alpha-7 [K06583]
113059120: integrin alpha-8-like [K06584]
itga8 (113116604): integrin alpha-8-like [K06584]
113056640: integrin alpha-9-like isoform X1 [K06585]
113112364: LOW QUALITY PROTEIN: integrin alpha-9-like [K06585]
113112388: integrin alpha-9-like [K06585]
113059910: integrin alpha-10-like isoform X1 [K06586]
itga10 (113116325): integrin alpha-10-like [K06586]
itga11b (113042999): integrin alpha-11-like [K06587]
113066593: integrin alpha-11-like [K06587]
113066616: integrin alpha-11-like [K06587]
itga11a (113105994): integrin alpha-11-like isoform X1 [K06587]
113108494: integrin beta-5-like [K06588]
113108580: integrin beta-5-like [K06588]
itgb6 (113055027): integrin beta-6-like [K06589]
113111015: integrin beta-6-like [K06589]
113050369: integrin beta-7-like [K06590]
itgb7 (113094447): integrin beta-7-like isoform X1 [K06590]
113062444: integrin beta-8-like isoform X1 [K06591]
113119674: integrin beta-8-like [K06591]
113119738: integrin beta-8-like isoform X1 [K06591]
col9a3 (113038892): collagen alpha-3(IX) chain-like [K08131]
col9a1c (113119842): collagen alpha-1(IX) chain-like [K08131]
113050223: syndecan-4-like [K16338]
113062811: thrombospondin-1-like [K16857]
113063081: thrombospondin-1-like [K16857]
113086682: thrombospondin-1-like [K16857]
113117769: thrombospondin-1-like [K16857]
113120880: thrombospondin-1-like [K16857]
col2a1b (113068119): collagen alpha-1(II) chain isoform X1 [K19719]
113069942: collagen alpha-1(II) chain-like isoform X1 [K19719]
113107218: collagen alpha-1(II) chain-like isoform X1 [K19719]
113058651: FRAS1-related extracellular matrix protein 2-like [K23380]

The pathway described above: ECM-receptor interaction - Carassius auratus (goldfish)
KEGG pathway caua04512
Class: Environmental Information Processing > Signaling molecules and interaction
